Organism: Methanohalophilus mahii DSM 5219, genome GCF_000025865.1 (Euryarchaeota); 3 of 46 orthologous groups of one pathway present.

- Cas4, CRISPR/Cas system-associated exonuclease Cas4, RecB family (COG1468): MMAH_RS00810 (WP_172632561.1, 262 aa)
- Cas1, CRISPR-Cas system-associated integrase Cas1 (COG1518): MMAH_RS06520 (WP_013037755.1, 405 aa)
- Csa3, CRISPR-associated protein Csa3, CARF domain (COG3415): MMAH_RS05780 (WP_013037603.1, 136 aa)
Not found in this genome: Cas3 (COG1203), Csm5 (COG1332), Cmr4 (COG1336), Csm3 (COG1337), Cas2 (COG1343), Cas10 (COG1353), Cmr1 (COG1367), Csm2 (COG1421), Csx1 (COG1517), Csm4 (COG1567), Cas6 (COG1583), Cmr6 (COG1604), Cas5 (COG1688), Cmr3 (COG1769), Cas7 (COG1857), Cas3 (COG2254), Cmr5 (COG3337), Cas9 (COG3513), Cas7 (COG3649), Csm6 (COG4006), Cas4 (COG4343), Cas6a (COG5551), Cas10d (COG5930), Cas12a (COG5931), Cas3f (COG5932), Cas5f (COG5933), Cas6e (COG5934), Cas6f (COG5935), Cas7f (COG5936), Cas8a4 (COG5937), Cas8b1 (COG5938), Cas8b2 (COG5939), Cas8b3 (COG5940), Cas8c (COG5941), Cas8e (COG5942), Cas8f (COG5943), Cas8g1 (COG5944), Csb1gr7 (COG5945), Csb5gr5 (COG5946), Csc1gr5 (COG5947), Csc2gr7 (COG5948), Cse2gr11 (COG5949), Csx10gr5 (COG5950)

Pathway or system: CRISPR-Cas system.
